A KEGG organism pathway
Organism: Flavivirga eckloniae (Prokaryotes > Bacteria > Bacteroidota > Flavivirga)
The steps and any description are KEGG's general ones. This genome's genes are matched to them by orthology.

## Interactions and regulation (reference wiring, genes placed by orthology)
- C1H87_21475 [iscS] activates C1H87_01345 [TST]/C1H87_22865 [TST].
- C1H87_02390 [moaD] binds C1H87_02395 [moeZR].
- C1H87_02390 [moaD] activates C1H87_02400 [MOCS2B].
- C1H87_21475 [iscS] activates C1H87_02395 [moeZR].

## Genes
- C1H87_21475: cysteine desulfurase [K04487; EC 2.8.1.7]
- C1H87_01345: sulfurtransferase [K01011; EC 2.8.1.1, 2.8.1.2]
- C1H87_22865: sulfurtransferase [K01011; EC 2.8.1.1, 2.8.1.2]
- C1H87_03110: tRNA 2-thiouridine(34) synthase MnmA [K00566; EC 2.8.1.13]
- C1H87_02400: molybdopterin converting factor [K03635; EC 2.8.1.12]
- moaA (C1H87_02415): GTP 3',8-cyclase MoaA [K03639; EC 4.1.99.22]
- C1H87_02390: MoaD/ThiS family protein [K03636]
- C1H87_02395: dinucleotide-utilizing protein [K21147; EC 2.7.7.80, 2.7.7.-, 2.8.1.11, 2.8.1.-]
- C1H87_02410: bifunctional molybdenum cofactor biosynthesis protein MoaC/MoaB [K03637; EC 4.6.1.17]
- thiS (C1H87_01930): thiamine biosynthesis protein ThiS [K03154]

The pathway described above: Sulfur relay system - Flavivirga eckloniae
KEGG pathway fek04122
Class: Genetic Information Processing > Folding, sorting and degradation
